Organism: Cenchrus purpureus
Source: MapMan bin assignment (PLAZA 5.0)

Genes assigned to this bin (2):
- GWHGAORA007028
- GWHGAORA048732

MapMan bin: Protein biosynthesis > mRNA quality control > NMD Nonsense-Mediated Decay > effector protein (UPF1)
Identifier: 17.3.2.3
Parent bin: Protein biosynthesis > mRNA quality control > NMD Nonsense-Mediated Decay
